A KEGG organism pathway
Organism: Candidatus Caldarchaeum subterraneum (Prokaryotes > Archaea > Nitrososphaerota > Caldarchaeum)
The steps and any description are KEGG's general ones. This genome's genes are matched to them by orthology.

## Genes
  CSUB_C0415: exosome complex component CSL4 [K07573]
  CSUB_C1577: exosome complex component RRP4 [K03679]
  CSUB_C1579: exosome complex component RRP42 [K12589]
  CSUB_C1578: exosome complex component RRP41 [K11600]
  CSUB_C0322: enolase [K01689; EC 4.2.1.11]
  CSUB_C0673: enolase [K01689; EC 4.2.1.11]
  CSUB_C1293: conserved hypothetical protein [K12574; EC 3.1.-.-]
  CSUB_C0013: molecular chaperone DnaK [K04043]
  CSUB_C0135: thermosome subunit alpha [K04077; EC 5.6.1.7]
  CSUB_C0672: thermosome alpha subunit [K04077; EC 5.6.1.7]
  CSUB_C1410: thermosome beta subunit [K04077; EC 5.6.1.7]

This pathway is RNA degradation - Candidatus Caldarchaeum subterraneum.
KEGG pathway csu03018
Class: Genetic Information Processing > Folding, sorting and degradation
